Chorismate biosynthesis in Acaryochloris marina MBIC11017

Class: Metabolic intermediate biosynthesis. Proteins placed by automatic annotation (unreviewed entries).

Sub-pathway: chorismate from D-erythrose 4-phosphate and phosphoenolpyruvate
Step 1 of 7: 3-deoxy-7-phosphoheptulonate synthase (EC 2.5.1.54). Genes: aroG (AM1_1389, B0C6J9)
  D-erythrose 4-phosphate + phosphoenolpyruvate + H2O = 7-phospho-2-dehydro-3-deoxy-D-arabino-heptonate + phosphate [RHEA:14717]
Step 4 of 7: shikimate dehydrogenase (NADP(+)) (EC 1.1.1.25). Genes: aroE (AM1_3157, B0CEP8)
  shikimate + NADP(+) = 3-dehydroshikimate + NADPH + H(+) [RHEA:17737]
Step 5 of 7: shikimate kinase (EC 2.7.1.71). Genes: aroK (AM1_4657, B0C0E0)
  shikimate + ATP = 3-phosphoshikimate + ADP + H(+) [RHEA:13121]
